One subsystem of EMBL GEMs Chryseobacterium molle DSM 18016, a genome-scale metabolic model of Chryseobacterium molle DSM 18016: 5 reactions and 3 genes.
The model file names no subsystems; reactions are grouped by the subsystem or pathway that their identifiers have in BiGG, VMH, KEGG or MetaCyc, so a group may be only a fragment of its pathway.

1. 6-phospho-beta-galactosidase
   H2O + Lactose-6-phosphate => D-Glucose + D-Galactose 6-phosphate  (cytosol)
   Genes: WP_084081279.1

2. Galactose-6-phosphate isomerase
   D-Galactose 6-phosphate <=> D-Tagatose 6-phosphate  (cytosol)

3. Galactose 1 phosphate uridylyltransferase, EC 2.7.7.64
   Alpha-D-Galactose 1-phosphate + H+ + UTP <=> Diphosphate + UDPgalactose  (cytosol)
   Genes: WP_084081229.1

4. Beta-glucuronidase (tryptophanyl)
   H2O + Tryptophanyl-beta-D-glucuronide => D-Glucuronate + H+ + L-Tryptophan  (cytosol)
   Genes: WP_072998501.1

5. Glucuronosyltransferase (tryptophanyl)
   L-Tryptophan + UDP-D-glucuronate <=> UDP + Tryptophanyl-beta-D-glucuronide  (cytosol)

Subsystem: Galactose metabolism